EMBL GEMs Clostridium homopropionicum DSM 5847: Amino Acid Metabolism
Organism: Clostridium homopropionicum DSM 5847
4 reactions and 6 genes.
The model file names no subsystems; reactions are grouped by the subsystem or pathway that their identifiers have in BiGG, VMH, KEGG or MetaCyc, so a group may be only a fragment of its pathway.

- ATP + CoA + 4-Hydroxyphenylacetate → AMP + Diphosphate + 4 Hydroxyphenylacetyl CoA C29H42N7O18P3S in the cytosol. Phenylacetate-CoA ligase (hydroxyphenylacetate) (EC 6.2.1.-), encoded by WP_052222425.1 or WP_052222774.1.
- ATP + CoA + Indole 3 acetate → AMP + Diphosphate + S-2-(indol-3-yl)acetyl-CoA in the cytosol. Phenylacetate-CoA ligase (indoleacetate), encoded by WP_052222425.1 or WP_052222774.1.
- Glyceraldehyde 3-phosphate + L-Glutamine + Alpha-D-Ribose 5-phosphate → L-Glutamate + H+ + 3 H2O + Phosphate + Pyridoxal 5'-phosphate in the cytosol. Pyridoxal-5-phosphate synthase, encoded by WP_052220836.1 and WP_052220837.1.
- N2-Acetyl-L-ornithine + L-Glutamate ⇌ N-Acetyl-L-glutamate + Ornithine in the cytosol. Ornithine transacetylase (EC 2.3.1.35), encoded by WP_052219665.1 or WP_052222134.1.

Genes: WP_052219665.1, WP_052222134.1, WP_052222425.1, WP_052222774.1, WP_052220836.1, WP_052220837.1